Gut microbiome atlas model msp_1360: Vitamin B6 metabolism
Organism: unclassified Coprobacter (metagenomic species pangenome msp_1360)
10 reactions.
The model file names no subsystems; reactions are grouped by the subsystem or pathway that their identifiers have in BiGG, VMH, KEGG or MetaCyc, so a group may be only a fragment of its pathway.

reaction | equation | compartment | EC | gene rule | PMID
ATP:pyridoxal 5'-phosphotransferase | ATP + Pyridoxal -> ADP + Pyridoxal phosphate | cytosol | 2.7.1.35 | - | -
Pyridoxine:NADP+ 4-oxidoreductase | NADPH + H+ + Pyridoxal -> NADP + Pyridoxol | cytosol | 1.1.1.65 | - | -
ATP:pyridoxal 5'-phosphotransferase | ATP + Pyridoxol -> ADP + Pyridoxine phosphate | cytosol | 2.7.1.35 | - | -
ATP:pyridoxal 5'-phosphotransferase | ATP + PM -> ADP + Pyridoxamine phosphate | cytosol | 2.7.1.35 | - | -
4-phospho-D-erythronate:NAD+ 2-oxidoreductase | NAD + 4-Phosphoerythronate <-> NADH + H+ + 2-Oxo-3-hydroxy-4-phosphobutanoate | cytosol | 1.1.1.290 | - | -
O-Phospho-4-hydroxy-L-threonine:2-oxoglutarate aminotransferase | 2-Oxoglutarate + 4-(Phosphonooxy)-threonine <-> L-Glutamate + 2-Oxo-3-hydroxy-4-phosphobutanoate | cytosol | 2.6.1.52 | - | -
O-Phospho-4-hydroxy-L-threonine phospho-lyase (adding water) | H2O + 4-(Phosphonooxy)-threonine -> Phosphate + H+ + 4-Hydroxy-L-threonine | cytosol | 4.2.3.1 | - | -
NAD-dependent threonine 4-phosphate dehydrogenase | NAD + 4-(Phosphonooxy)-threonine <-> NADH + H+ + 2-Amino-3-oxo-4-phosphonooxybutyrate | cytosol | 1.1.1.262 | - | -
rxn05116 | H+ + 2-Amino-3-oxo-4-phosphonooxybutyrate -> CO2 + 3-Amino-2-oxopropyl phosphate | cytosol | - | - | -
pyridoxine 5'-phosphate synthase | 1-deoxy-D-xylulose5-phosphate + 3-Amino-2-oxopropyl phosphate -> 2 H2O + Phosphate + 2 H+ + Pyridoxine phosphate | cytosol | 2.6.99.2 | - | -